AMP biosynthesis via de novo pathway in Dokdonella koreensis DS-123

Class: Purine metabolism. Proteins placed by automatic annotation (unreviewed entries).

Sub-pathway: AMP from IMP
Step 1 of 2: adenylosuccinate synthase (EC 6.3.4.4). Genes: purA (I596_1978, A0A160DV44)
  IMP + L-aspartate + GTP = N(6)-(1,2-dicarboxyethyl)-AMP + GDP + phosphate + 2 H(+) [RHEA:15753]
Step 2 of 2: adenylosuccinate lyase (EC 4.3.2.2). Genes: I596_2550 (A0A160DX78)
  N(6)-(1,2-dicarboxyethyl)-AMP = fumarate + AMP [RHEA:16853]
  (2S)-2-[5-amino-1-(5-phospho-beta-D-ribosyl)imidazole-4-carboxamido]succinate = 5-amino-1-(5-phospho-beta-D-ribosyl)imidazole-4-carboxamide + fumarate [RHEA:23920]
